Organism: Coffea canephora
Source: MapMan bin assignment (PLAZA 5.0)

Genes assigned to this bin (1):
- Cc08_g16500

MapMan bin: Carbohydrate metabolism > trehalose metabolism > trehalase
Identifier: 3.3.3
Parent bin: Carbohydrate metabolism > trehalose metabolism
